# Solute transport > carrier-mediated transport > MFS superfamily > DHA-1 family > metal chelator transporter (TCR)

Organism: Miscanthus sinensis
Source: MapMan bin assignment (PLAZA 5.0)

Genes assigned to this bin (14):
- Misin01G293300
- Misin09G025200
- Misin14G037300
- Misin15G048700
- Misin10G021600
- Misin15G048400
- Misin07G436200
- Misin15G048600
- Misin14G037400
- Misin14G037600
- Misin02G282000
- Misin08G233900
- Misin15G048500
- Misin14G037700

Identifier: 24.2.2.2.2
Parent bin: Solute transport > carrier-mediated transport > MFS superfamily > DHA-1 family
